Plant cellulose biosynthesis in Genlisea aurea

Class: Glycan metabolism. Proteins placed by automatic annotation (unreviewed entries).

Member: cellulose synthase (UDP-forming) (EC 2.4.1.12). Genes: M569_14019 (S8C8S0), M569_08032 (S8CJ34), M569_09122 (S8CLJ9), M569_06709 (S8CLM5), M569_04932 (S8CRI2), M569_03522 (S8CWL8), M569_01183 (S8EC99), M569_04458 (S8ECL9)
  [(1->4)-beta-D-glucosyl](n) + UDP-alpha-D-glucose = [(1->4)-beta-D-glucosyl](n+1) + UDP + H(+) [RHEA:19929]
